Pathway: Streptomycin biosynthesis - Stenella coeruleoalba (striped dolphin)
KEGG pathway scoo00521
Organism: Stenella coeruleoalba (striped dolphin)
Derived from the reference map by orthology, which does not show that the pathway is active here.
Only part of this genome's gene assignments is listed here.
Class: Metabolism > Biosynthesis of other secondary metabolites

[Reactions]
  D-Glucose 1-phosphate <=> D-Glucose 6-phosphate (R08639, EC 5.4.2.2). Catalysed by phosphoglucomutase: PGM1 (307186822).
  D-Glucose 6-phosphate <=> 1D-myo-Inositol 3-phosphate (R07324, EC 5.5.1.4). Catalysed by myo-inositol-1-phosphate synthase: ISYNA1 (307183562).
  D-Glucose => D-Glucose 6-phosphate. ATP + D-Glucose <=> ADP + D-Glucose 6-phosphate (R00299, EC 2.7.1.1). Catalysed by hexokinase: HK1 (307175356), HKDC1 (307175357), HK3 (307183602), HK2 (307195949).
